A/V-type ATP synthase in Candidatus Caldarchaeum subterraneum

Genome GCA_000270325.1 (Nitrososphaerota); 7 of 8 orthologous groups present.

- NtpA, Archaeal/vacuolar-type H+-ATPase catalytic subunit A/Vma1 (COG1155; EC 7.1.2.2): CSUB_C1728 (BAJ51579.1, 596 aa)
- NtpB, Archaeal/vacuolar-type H+-ATPase subunit B/Vma2 (COG1156; EC 7.1.2.2): CSUB_C1727 (BAJ51578.1, 466 aa)
- NtpI, Archaeal/vacuolar-type H+-ATPase subunit I/STV1 (COG1269; EC 7.1.2.2): CSUB_C1671 (BAJ51522.1, 679 aa)
- NtpE, Archaeal/vacuolar-type H+-ATPase subunit E/Vma4 (COG1390; EC 7.1.2.2): CSUB_C1299 (BAJ51150.1, 199 aa)
- NtpD, Archaeal/vacuolar-type H+-ATPase subunit D/Vma8 (COG1394; EC 7.1.2.2): CSUB_C0259 (BAJ50120.1, 227 aa)
- NtpF, Archaeal/vacuolar-type H+-ATPase subunit F/Vma7 (COG1436; EC 7.1.2.2): CSUB_C1298 (BAJ51149.1, 98 aa)
- NtpC, Archaeal/vacuolar-type H+-ATPase subunit C/Vma6 (COG1527; EC 7.1.2.2): CSUB_C1257 (BAJ51108.1, 351 aa)
Not found in this genome: NtpH (COG2811)
